# Cell cycle organisation > DNA replication > elongation > DNA-tracking platform > PCNA sliding clamp loader complex > component RFC2

Organism: Magnolia biondii
Source: MapMan bin assignment (PLAZA 5.0)

Genes assigned to this bin (1):
- MBI12_g43906_MAGBIO

Identifier: 13.2.3.4.2.2
Parent bin: Cell cycle organisation > DNA replication > elongation > DNA-tracking platform > PCNA sliding clamp loader complex
